# Inositol phosphate metabolism - Candidatus Solibacter usitatus
KEGG pathway sus00562
Organism: Candidatus Solibacter usitatus (Prokaryotes > Bacteria > Acidobacteriota > Solibacter)
The steps and any description are KEGG's general ones. This genome's genes are matched to them by orthology.
Class: Metabolism > Carbohydrate metabolism

Reactions
* 1D-myo-Inositol 3-phosphate => myo-Inositol. 1D-myo-Inositol 3-phosphate + H2O <=> myo-Inositol + Orthophosphate (R01187, EC 3.1.3.25). Catalysed by myo-inositol-1(or 4)-monophosphatase: Acid_5909.
* 1-Phosphatidyl-D-myo-inositol => Inositol 1-phosphate. 1-Phosphatidyl-D-myo-inositol + H2O <=> Inositol 1-phosphate + 1,2-Diacyl-sn-glycerol (R03332, EC 3.1.4.3). Catalysed by phospholipase C: Acid_6235, Acid_7328.
* Inositol 1-phosphate => myo-Inositol. Inositol 1-phosphate + H2O <=> myo-Inositol + Orthophosphate (R01185, EC 3.1.3.25). Catalysed by myo-inositol-1(or 4)-monophosphatase: Acid_5909.
* myo-Inositol <=> 2,4,6/3,5-Pentahydroxycyclohexanone. myo-Inositol + NAD+ <=> 2,4,6/3,5-Pentahydroxycyclohexanone + NADH + H+ (R01183, EC 1.1.1.18). Catalysed by myo-inositol 2-dehydrogenase / D-chiro-inositol 1-dehydrogenase: Acid_1485, Acid_4014.
* 2,4,6/3,5-Pentahydroxycyclohexanone <=> 3D-3,5/4-Trihydroxycyclohexane-1,2-dione. 2,4,6/3,5-Pentahydroxycyclohexanone <=> 3D-3,5/4-Trihydroxycyclohexane-1,2-dione + H2O (R02782, EC 4.2.1.44). Catalysed by inosose dehydratase: Acid_1484, Acid_1943.
* 3D-3,5/4-Trihydroxycyclohexane-1,2-dione => 5-Deoxy-D-glucuronate. 3D-3,5/4-Trihydroxycyclohexane-1,2-dione + H2O <=> 5-Deoxy-D-glucuronate (R08603, EC 3.7.1.22). Catalysed by 3D-(3,5/4)-trihydroxycyclohexane-1,2-dione acylhydrolase (decyclizing): Acid_1483.
* 5-Deoxy-D-glucuronate <=> 2-Deoxy-5-keto-D-gluconic acid (R08503, EC 5.3.1.30). Catalysed by 5-deoxy-glucuronate isomerase: Acid_1480, Acid_2736.
* 2-Deoxy-5-keto-D-gluconic acid => 2-Deoxy-5-keto-D-gluconic acid 6-phosphate. 2-Deoxy-5-keto-D-gluconic acid + ATP <=> 2-Deoxy-5-keto-D-gluconic acid 6-phosphate + ADP (R05661, EC 2.7.1.92). Catalysed by 5-dehydro-2-deoxygluconokinase: Acid_1481.
* 3-Oxopropanoate => Acetyl-CoA. 3-Oxopropanoate + CoA + NAD+ <=> Acetyl-CoA + CO2 + NADH + H+ (R00705, EC 1.2.1.18, 1.2.1.27). Catalysed by malonate-semialdehyde dehydrogenase (acetylating) / methylmalonate-semialdehyde dehydrogenase: Acid_0680.
* 3-Oxopropanoate => Acetyl-CoA. 3-Oxopropanoate + CoA + NADP+ <=> Acetyl-CoA + CO2 + NADPH + H+ (R00706, EC 1.2.1.18). Catalysed by malonate-semialdehyde dehydrogenase (acetylating) / methylmalonate-semialdehyde dehydrogenase: Acid_0680.
* Glycerone phosphate => D-Glyceraldehyde 3-phosphate. D-Glyceraldehyde 3-phosphate <=> Glycerone phosphate (R01015, EC 5.3.1.1). Catalysed by triosephosphate isomerase (TIM): Acid_6502.
* myo-Inositol => D-Glucuronate. myo-Inositol + Oxygen <=> D-Glucuronate + H2O (R01184, EC 1.13.99.1). Catalysed by inositol oxygenase: Acid_4072.
* myo-Inositol 4-phosphate => myo-Inositol. myo-Inositol 4-phosphate + H2O <=> myo-Inositol + Orthophosphate (R01186, EC 3.1.3.25). Catalysed by myo-inositol-1(or 4)-monophosphatase: Acid_5909.
* D-Glucose 6-phosphate <=> 1D-myo-Inositol 3-phosphate (R07324, EC 5.5.1.4). Catalysed by myo-inositol-1-phosphate synthase: Acid_1254.
* 1D-chiro-Inositol <=> 1-Keto-D-chiro-inositol. 1D-chiro-Inositol + NAD+ <=> 1-Keto-D-chiro-inositol + NADH + H+ (R09951, EC 1.1.1.369). Catalysed by myo-inositol 2-dehydrogenase / D-chiro-inositol 1-dehydrogenase: Acid_1485, Acid_4014.

Other genes on the map
* Acid_1730: phosphoesterase [K21302; EC 3.1.3.64]

Compounds on the reference map, across all species
Acetyl-CoA; D-Glucose 6-phosphate; Glycerone phosphate; D-Glyceraldehyde 3-phosphate; myo-Inositol; D-Glucuronate; 3-Oxopropanoate; D-Tagaturonate; 1,2-Diacyl-sn-glycerol; 2,4,6/3,5-Pentahydroxycyclohexanone; Inositol 1-phosphate; 1-Phosphatidyl-D-myo-inositol; Phytic acid; 1D-myo-Inositol 1,4-bisphosphate; 1D-myo-Inositol 1,3,4-trisphosphate; D-myo-Inositol 1,4,5-trisphosphate; 1D-myo-Inositol 1,3,4,5-tetrakisphosphate; 1-Phosphatidyl-1D-myo-inositol 4-phosphate; 1D-myo-Inositol 1,3,4,5,6-pentakisphosphate; myo-Inositol 4-phosphate; D-Bornesitol; L-Bornesitol; 1D-myo-Inositol 3-phosphate; D-myo-Inositol 1,3-bisphosphate; D-myo-Inositol 3,4-bisphosphate; 3D-3,5/4-Trihydroxycyclohexane-1,2-dione; 1D-myo-Inositol 1,3,4,6-tetrakisphosphate; 1D-myo-Inositol 3,4,5,6-tetrakisphosphate; 1-Phosphatidyl-1D-myo-inositol 3-phosphate; D-myo-Inositol 1,2,4,5,6-pentakisphosphate; Inositol 1,2,3,5,6-pentakisphosphate; 1-Phosphatidyl-D-myo-inositol 4,5-bisphosphate; Phosphatidylinositol-3,4,5-trisphosphate; scyllo-Inositol; 2-Deoxy-5-keto-D-gluconic acid; 2-Deoxy-5-keto-D-gluconic acid 6-phosphate; 1-Diphosinositol pentakisphosphate; 5-PP-InsP5; 1-Phosphatidyl-1D-myo-inositol 3,4-bisphosphate; 1D-myo-Inositol 1,4,5,6-tetrakisphosphate; 1-Phosphatidyl-1D-myo-inositol 3,5-bisphosphate; 1-Phosphatidyl-1D-myo-inositol 5-phosphate; 5-Deoxy-D-glucuronate; CDP-1L-myo-inositol; Bis(1L-myo-inositol)-3,1'-phosphate 1-phosphate; 1D-chiro-Inositol; 1-Keto-D-chiro-inositol; 1D-myo-Inositol 1,5-bis(diphosphate) 2,3,4,6-tetrakisphosphate; 3-Dehydro-scyllo-inosose; 5-Dehydro-L-gluconate

Related pathways
* Glycolysis / Gluconeogenesis; Citrate cycle (TCA cycle); Pentose and glucuronate interconversions; Glycerophospholipid metabolism
